Tricarboxylic acid cycle in Aestuariivirga litoralis

Class: Carbohydrate metabolism. Proteins placed by automatic annotation (unreviewed entries).

Sub-pathway: isocitrate from oxaloacetate
Step 1 of 2: citrate synthase (unknown stereospecificity) (EC 2.3.3.16); citrate (Si)-synthase (EC 2.3.3.1). Genes: DK847_04240 (A0A2W2AQJ0), gltA (DK847_09790, A0A2W2BLN8)
  oxaloacetate + acetyl-CoA + H2O = citrate + CoA + H(+) [RHEA:16845]
Step 2 of 2: aconitate hydratase (EC 4.2.1.3); 2-methylisocitrate dehydratase (EC 4.2.1.99). Genes: acnA (DK847_07040, A0A2W2AWP2)
  citrate = D-threo-isocitrate [RHEA:10336]
  (2S,3R)-3-hydroxybutane-1,2,3-tricarboxylate = 2-methyl-cis-aconitate + H2O [RHEA:17941]

Sub-pathway: succinate from succinyl-CoA (ligase route)
Step 1 of 1: succinate--CoA ligase (ADP-forming) (EC 6.2.1.5); succinate--CoA ligase (GDP-forming) (EC 6.2.1.4). Genes: sucD (DK847_09410, A0A2W2BMQ4), sucD (DK847_18900, A0A2W2C537)
  succinate + ATP + CoA = succinyl-CoA + ADP + phosphate [RHEA:17661]
  GTP + succinate + CoA = succinyl-CoA + GDP + phosphate [RHEA:22120]
Step 1 of 1: succinate--CoA ligase (ADP-forming) (EC 6.2.1.5); succinate--CoA ligase (GDP-forming) (EC 6.2.1.4); malate--CoA ligase (EC 6.2.1.9). Genes: sucC (DK847_18895, A0A2W2ANY0), sucC (DK847_09405, A0A2W2BBJ1)
  succinate + ATP + CoA = succinyl-CoA + ADP + phosphate [RHEA:17661]
  GTP + succinate + CoA = succinyl-CoA + GDP + phosphate [RHEA:22120]
  (S)-malate + ATP + CoA = (S)-malyl-CoA + ADP + phosphate [RHEA:26193]

Sub-pathway: fumarate from succinate (eukaryal route)
Step 1 of 1: succinate dehydrogenase (EC 1.3.5.1). Genes: DK847_07050 (A0A2W2BD54), DK847_07045 (A0A2W2CD50)
  a quinone + succinate = fumarate + a quinol [RHEA:40523]

Sub-pathway: (S)-malate from fumarate
Step 1 of 1: fumarate hydratase (EC 4.2.1.2). Genes: fumC (DK847_15075, A0A2W2AQS4)
  (S)-malate = fumarate + H2O [RHEA:12460]

Not placed at a step:
Other members. Genes: sdhD (DK847_07055, A0A2W2AS60)
